2-oxoglutarate decarboxylation to succinyl-CoA

Organism: Kalanchoe laxiflora
Source: KlaxifloraCyc enzyme list, placed on PMN pathways by enzyme name (computationally predicted pathway/genome database)

Reaction steps:
1. 2-oxoglutarate + a [2-oxoglutarate dehydrogenase E2 protein] N6-lipoyl-L-lysine + H+ => a [2-oxoglutarate dehydrogenase E2 protein] N6-S-succinyldihydrolipoyl-L-lysine + CO2 (EC 1.2.4.2; 2OXOGLUTDECARB-RXN)
   enzyme: 2-oxoglutarate decarboxylase, encoded by Kalax.0102s0014, Kalax.0253s0061, Kalax.0135s0076, Kalax.0146s0016
   follows step 3
2. coenzyme A + a [2-oxoglutarate dehydrogenase E2 protein] N6-S-succinyldihydrolipoyl-L-lysine => succinyl-CoA + a [2-oxoglutarate dehydrogenase E2 protein] N6-dihydrolipoyl-L-lysine (EC 2.3.1.61; RXN0-1147)
   enzyme: dihydrolipoyltranssuccinylase, encoded by Kalax.0143s0048, Kalax.0017s0151
3. a [2-oxoglutarate dehydrogenase E2 protein] N6-dihydrolipoyl-L-lysine + NAD+ => a [2-oxoglutarate dehydrogenase E2 protein] N6-lipoyl-L-lysine + NADH + H+ (EC 1.8.1.4; RXN-7716)
   no enzyme is linked to this step in the database

Genes (6): Kalax.0102s0014, Kalax.0253s0061, Kalax.0135s0076, Kalax.0146s0016, Kalax.0143s0048, Kalax.0017s0151

Identifier: PWY-5084
Synonyms: 2-oxoglutarate dehydrogenase complex; 2-ketoglutarate dehydrogenase complex; 2-oxoglutarate dehydrogenase system; 2-ketoglutarate dehydrogenase system; α-ketoglutarate dehydrogenase system
Pathway class: Respiration
Evidence in the reference record: experimental

Summary (from the reference record of this pathway):
General Information: 2-oxo acid dehydrogenase complexes convert 2-oxo acids to the corresponding acyl-CoA derivatives and produce NADH and CO2 in an irreversible reaction. Five members of this family are known at present, including the pyruvate decarboxylase complex (PDHC, see pyruvate decarboxylation to acetyl CoA), the α-ketoglutarate dehydrogenase complex (OGDHC; this pathway) and the glycine decarboxylase complex (GDHC; see photorespiration). They all function at strategic points in (usually aerobic) catabolic pathways and are subject to stringent control [PMID 9655933]. With the exception of GDHC, the 2-oxo acid dehydrogenase complexes share a common structure. They consist of three main components, namely a 2-oxo acid dehydrogenase (E1), a dihydrolipoamide acyltransferase (E2), and dihydrolipoamide dehydrogenase (E3). In mitochondria, the E1 component is a heterodimer composed of two subunits. E1, which contains a thiamin diphosphate cofactor, catalyzes the binding of the 2-oxo acid to the lipoyl group of E2, which then transfers an acyl group (the nature of the acyl group depends on the particular enzyme) to coenzyme A, forming an acyl-CoA, while reducing the lipoyl group to dihydrolipoyl. E3 then transfers the protons to NAD+, forming NADH and restoring the dihydrolipoyllysine group back to lipoyllysine. The pathway illustrated here presents the reactions catalyzed by the α-ketoglutarate dehydrogenase complex, a key enzyme of the TCA cycle II (plants and fungi). These reactions are summarized by the general reaction 2-oxoglutarate + coenzyme A + NAD+ → succinyl-CoA + CO2 + NADH.
